One subsystem of ecModel_batch (Yeast-Species-GEMs, ec_Komagataella_pastoris_GEM), a genome-scale metabolic model of Komagataella pastoris (genes given as their S. cerevisiae orthologs): 32 reactions and 11 genes.

1. Tryptamine:oxygen oxidoreductase(deaminating), EC 1.4.3.22, 1.4.3.4, 1.4.3.6
   H2O + oxygen + tryptamine → ammonium + hydrogen peroxide + indol-3-ylacetaldehyde  (cytoplasm)
   Genes: PAS_chr4_0621

2. aldehyde dehydrogenase (indole-3-acetaldehyde, NADP) (No1)
   H2O + indol-3-ylacetaldehyde + NADP(+) + 5.2411e-06 prot_P40047 → 2 H+ + indole-3-acetate + NADPH  (cytoplasm)
   Genes: ALD5

3. aldehyde dehydrogenase (acetylaldehyde, NAD) (No1)
   acetaldehyde [mitochondrion] + H2O [mitochondrion] + NAD [mitochondrion] + 7.7375e-06 prot_P40047 [cytoplasm] → acetate [mitochondrion] + 2 H+ [mitochondrion] + NADH [mitochondrion]
   Genes: ALD5

4. aldehyde dehydrogenase (acetylaldehyde, NADP) (No1)
   acetaldehyde [mitochondrion] + H2O [mitochondrion] + NADP(+) [mitochondrion] + 7.7375e-06 prot_P40047 [cytoplasm] → acetate [mitochondrion] + 2 H+ [mitochondrion] + NADPH [mitochondrion]
   Genes: ALD5

5. aldehyde dehydrogenase (indole-3-acetaldehyde, NAD) (No1)
   H2O [mitochondrion] + indol-3-ylacetaldehyde [mitochondrion] + NAD [mitochondrion] + 5.2411e-06 prot_P40047 [cytoplasm] → 2 H+ [mitochondrion] + indole-3-acetate [mitochondrion] + NADH [mitochondrion]
   Genes: ALD5

6. aldehyde dehydrogenase (indole-3-acetaldehyde, NADP) (No1)
   H2O [mitochondrion] + indol-3-ylacetaldehyde [mitochondrion] + NADP(+) [mitochondrion] + 5.2411e-06 prot_P40047 [cytoplasm] → 2 H+ [mitochondrion] + indole-3-acetate [mitochondrion] + NADPH [mitochondrion]
   Genes: ALD5

7. Aminobutyraldehyde dehydrogenase (No1)
   4-aminobutanal [mitochondrion] + H2O [mitochondrion] + NAD [mitochondrion] + 5.2411e-06 prot_P40047 [cytoplasm] → gamma-aminobutyrate [mitochondrion] + 2 H+ [mitochondrion] + NADH [mitochondrion]
   Genes: ALD5

8. L-tryptophan:oxygen 2,3-oxidoreductase (decyclizing) (No1)
   L-tryptophan + oxygen + 2.3148e-05 prot_P47125 → N-formyl-L-kynurenine  (cytoplasm)
   Genes: BNA2

9. 2-aminoadipate transaminase (arm)
   2-oxoadipic acid + L-glutamate → pmet_r_0018  (cytoplasm)
   Genes: YER152C or ARO8 or BNA3

10. 2-aminoadipate transaminase (No1)
   pmet_r_0018 + 1.8038e-07 prot_P10356 → 2-oxoglutarate + L-2-aminoadipate  (cytoplasm)
   Genes: YER152C

11. phenylalanine transaminase (No1)
   2-oxoglutarate + L-phenylalanine + 2.3148e-07 prot_P53090 → keto-phenylpyruvate + L-glutamate  (cytoplasm)
   Genes: ARO8

12. phenylalanine transaminase (reversible) (No1)
   keto-phenylpyruvate + L-glutamate + 2.3148e-07 prot_P53090 → 2-oxoglutarate + L-phenylalanine  (cytoplasm)
   Genes: ARO8

13. tryptophan transaminase (No1)
   2-oxoglutarate + L-tryptophan + 7.9365e-07 prot_P53090 → indole-3-pyruvate + L-glutamate  (cytoplasm)
   Genes: ARO8

14. tyrosine transaminase (No1)
   3-(4-hydroxyphenyl)pyruvate + L-glutamate + 2.3148e-07 prot_P53090 → 2-oxoglutarate + L-tyrosine  (cytoplasm)
   Genes: ARO8

15. 2-aminoadipate transaminase (reversible) (arm)
   2-oxoglutarate + L-2-aminoadipate → pmet_r_0018_REV  (cytoplasm)
   Genes: YER152C or ARO8 or BNA3

16. 2-aminoadipate transaminase (reversible) (No1)
   9.992e-07 prot_P10356 + pmet_r_0018_REV → 2-oxoadipic acid + L-glutamate  (cytoplasm)
   Genes: YER152C

17. 2-aminoadipate transaminase (reversible) (No2)
   9.992e-07 prot_P53090 + pmet_r_0018_REV → 2-oxoadipic acid + L-glutamate  (cytoplasm)
   Genes: ARO8

18. 2-aminoadipate transaminase (reversible) (No3)
   3.6216e-05 prot_P47039 + pmet_r_0018_REV → 2-oxoadipic acid + L-glutamate  (cytoplasm)
   Genes: BNA3

19. tyrosine transaminase (reversible) (No1)
   2-oxoglutarate + L-tyrosine + 5.5556e-07 prot_P53090 → 3-(4-hydroxyphenyl)pyruvate + L-glutamate  (cytoplasm)
   Genes: ARO8

20. 2-aminoadipate transaminase (No2)
   pmet_r_0018 + 2.3148e-07 prot_P53090 → 2-oxoglutarate + L-2-aminoadipate  (cytoplasm)
   Genes: ARO8

21. 2-aminoadipate transaminase (No3)
   pmet_r_0018 + 1.8038e-07 prot_P47039 → 2-oxoglutarate + L-2-aminoadipate  (cytoplasm)
   Genes: BNA3

22. acetyl-CoA C-acetyltransferase (No1)
   2 acetyl-CoA + 0.00026455 prot_P41338 → acetoacetyl-CoA + CoA  (cytoplasm)
   Genes: ERG10

23. acetyl-CoA C-acetyltransferase (reversible) (No1)
   acetoacetyl-CoA + CoA + 5.5556e-11 prot_P41338 → 2 acetyl-CoA  (cytoplasm)
   Genes: ERG10

24. acetyl-CoA C-acetyltransferase (No1)
   2 acetyl-CoA [mitochondrion] + 0.00026455 prot_P41338 [cytoplasm] → acetoacetyl-CoA [mitochondrion] + CoA [mitochondrion]
   Genes: ERG10

25. acetyl-CoA C-acetyltransferase (reversible) (No1)
   acetoacetyl-CoA [mitochondrion] + CoA [mitochondrion] + 5.5556e-11 prot_P41338 [cytoplasm] → 2 acetyl-CoA [mitochondrion]
   Genes: ERG10

26. aldehyde dehydrogenase (acetaldehyde, NADP) (No1)
   acetaldehyde + H2O + NADP(+) + 7.7375e-06 prot_P40047 → acetate + 2 H+ + NADPH  (cytoplasm)
   Genes: ALD5

27. glycine-cleavage complex (lipoamide) (No1)
   dihydrolipoamide [mitochondrion] + NAD [mitochondrion] + 3.0899e-07 prot_P09624 [cytoplasm] + 3.0899e-07 prot_P19262 [cytoplasm] + 3.0899e-07 prot_P20967 [cytoplasm] → H+ [mitochondrion] + lipoamide [mitochondrion] + NADH [mitochondrion]
   Genes: KGD2 and LPD1 and KGD1

28. oxoglutarate dehydrogenase (lipoamide) (No1)
   2-oxoglutarate [mitochondrion] + H+ [mitochondrion] + lipoamide [mitochondrion] + 4.2801e-07 prot_P09624 [cytoplasm] + 4.2801e-07 prot_P19262 [cytoplasm] + 4.2801e-07 prot_P20967 [cytoplasm] → CO2 [mitochondrion] + S(8)-succinyldihydrolipoamide [mitochondrion]
   Genes: KGD2 and LPD1 and KGD1

29. oxoglutarate dehydrogenase (dihydrolipoamide S-succinyltransferase) (No1)
   CoA [mitochondrion] + S(8)-succinyldihydrolipoamide [mitochondrion] + 3.0899e-07 prot_P09624 [cytoplasm] + 3.0899e-07 prot_P19262 [cytoplasm] + 3.0899e-07 prot_P20967 [cytoplasm] → dihydrolipoamide [mitochondrion] + succinyl-CoA [mitochondrion]
   Genes: KGD2 and LPD1 and KGD1

30. kynurenine 3-monooxygenase (No1)
   H+ + L-kynurenine + NADPH + oxygen + 0.00013684 prot_P38169 → 3-hydroxy-L-kynurenine + H2O + NADP(+)  (cytoplasm)
   Genes: BNA4

31. kynurenine aminotransferase (No1)
   L-kynurenine + pyruvate + 1.382e-06 prot_P47039 → L-alanine + kynurenic acid  (cytoplasm)
   Genes: BNA3

32. kynurenine aminotransferase (reversible) (No1)
   L-alanine + kynurenic acid + 1.8038e-07 prot_P47039 → L-kynurenine + pyruvate  (cytoplasm)
   Genes: BNA3

Genes: PAS_chr4_0621, YER152C, ARO8, BNA3, ERG10, ALD5, KGD2, LPD1, KGD1, BNA4, BNA2

Subsystem: Tryptophan metabolism